One subsystem of EMBL GEMs Treponema berlinense ATCC BAA 909, a genome-scale metabolic model of Treponema berlinense ATCC BAA 909: 15 reactions and 1 gene.
The model file names no subsystems; reactions are grouped by the subsystem or pathway that their identifiers have in BiGG, VMH, KEGG or MetaCyc, so a group may be only a fragment of its pathway.

reaction | equation | compartment | EC | gene rule | PMID
3-deoxy -D-manno-octulosonic -acid 8-phosphate synthase | D-Arabinose 5-phosphate + H2O + Phosphoenolpyruvate → 3-Deoxy-D-manno-octulosonate 8-phosphate + Phosphate | cytosol | 2.5.1.55 | - | -
3-deoxy-manno-octulosonate-8-phosphatase | H2O + 3-Deoxy-D-manno-octulosonate 8-phosphate → 3-Deoxy-D-manno-2-octulosonate + Phosphate | cytosol | 3.1.3.45 | - | -
UDP-N-acetylglucosamine acyltransferase | (R)-3-Hydroxytetradecanoyl-[acyl-carrier protein] + UDP-N-acetyl-D-glucosamine ⇌ Acyl carrier protein + UDP-3-O-(3-hydroxytetradecanoyl)-N-acetylglucosamine | cytosol | 2.3.1.129 | - | -
UDP-3-O-acetylglucosamine deacetylase | H2O + UDP-3-O-(3-hydroxytetradecanoyl)-N-acetylglucosamine → Acetate + UDP-3-O-(3-hydroxytetradecanoyl)-D-glucosamine | cytosol | 3.5.1.108 | - | -
UDP-3-O-(3-hydroxymyristoyl)glucosamine acyltransferase | (R)-3-Hydroxytetradecanoyl-[acyl-carrier protein] + UDP-3-O-(3-hydroxytetradecanoyl)-D-glucosamine → Acyl carrier protein + H+ + UDP-2,3-bis(3-hydroxytetradecanoyl)glucosamine | cytosol | 2.3.1.191 | - | -
Lipid A disaccaride synthase | 2,3-Bis(3-hydroxytetradecanoyl)-beta-D-glucosaminyl 1-phosphate + UDP-2,3-bis(3-hydroxytetradecanoyl)glucosamine → H+ + Lipid A Disaccharide + UDP | cytosol | 2.4.1.182 | - | -
Tetraacyldisaccharide 4'kinase | ATP + Lipid A Disaccharide → ADP + H+ + 2,3,2'3'-Tetrakis(beta-hydroxymyristoyl)-D-glucosaminyl-1,6-beta-D-glucosamine 1,4'-bisphosphate | cytosol | 2.7.1.130 | - | -
3-deoxy-D-manno-octulosonic acid transferase | CMP-3-deoxy-D-manno-octulosonate + 2,3,2'3'-Tetrakis(beta-hydroxymyristoyl)-D-glucosaminyl-1,6-beta-D-glucosamine 1,4'-bisphosphate → CMP + H+ + KDO-lipid IV(A) | cytosol | 2.4.99.12 | - | -
3-deoxy-D-manno-octulosonic acid transferase | CMP-3-deoxy-D-manno-octulosonate + KDO-lipid IV(A) → CMP + H+ + KDO(2)-lipid IV(A) | cytosol | 2.4.99.13 | - | -
Endotoxin Synthesis (lauroyl transferase) | Dodecanoyl-ACP (n-C12:0ACP) + KDO(2)-lipid IV(A) → Acyl carrier protein + KDO(2)-lipid IV(A) with laurate | cytosol | 2.3.1.241 | - | -
Endotoxin Synthesis (myristoyl transferase) | KDO(2)-lipid IV(A) with laurate + Myristoyl-ACP (n-C14:0ACP) → Acyl carrier protein + KDO(2)-lipid (A) | cytosol | 2.3.1.243 | - | -
Lipid A transport via ABC system (periplasm) | ATP [cytosol] + H2O [cytosol] + KDO(2)-lipid (A) [cytosol] → ADP [cytosol] + H+ [cytosol] + Phosphate [cytosol] + KDO(2)-lipid (A) [periplasm] | several | - | B5D47_RS06405 | -
Phosphoethanolamine transferase (c-C16:1) | KDO(2)-lipid (A) + Phosphatidylethanolamine (dioctadec-11-enoyl, n-C18:1) → 1,2-Diacyl-sn-glycerol (dioctadec-11-enoyl, n-C18:1) + Phosphoethanolamine KDO(2)-lipid (A) | periplasm | - | - | -
Phosphoethanolamine lipid A transport via vector (periplasm to extracellular) | Phosphoethanolamine KDO(2)-lipid (A) [periplasm] → Phosphoethanolamine KDO(2)-lipid (A) [extracellular space] | several | - | - | -
UDP-sugar hydrolase | H2O + UDP-2,3-bis(3-hydroxytetradecanoyl)glucosamine → 2 H+ + 2,3-Bis(3-hydroxytetradecanoyl)-beta-D-glucosaminyl 1-phosphate + UMP | cytosol | 3.6.1.54 | - | -

Subsystem: Lipopolysaccharide Biosynthesis / Recycling